A KEGG organism pathway
Organism: Sagittula stellata (Prokaryotes > Bacteria > Alphaproteobacteria > Sagittula)
Derived from the reference map by orthology, which does not show that the pathway is active here.
Only part of this genome's gene assignments is listed here.

Interactions and regulation (reference wiring, genes placed by orthology)
- Orthophosphate is linked to the complex of pstA + pstC (relation type not given).
- Tungstate is linked to ABFK29_24590 [tupA] (relation type not given).
- Orthophosphoric monoester is linked to the complex of phnC + phnE + phnD (relation type not given).
- Spermidine/Putrescine is linked to ABFK29_22415 [potD] (relation type not given).
- Fe3+ is linked to ABFK29_06860 [afuB] (relation type not given).
- Molybdate is linked to the complex of modB + modA (relation type not given).
- L-Amino acid is linked to the complex of ABFK29_22475 [aapQ] + ABFK29_22480 [aapJ] (relation type not given).
- Lipopolysaccharide is linked to the complex of lptB + lptG + lptF (relation type not given).
- Heme is linked to the complex of ccmA + ccmB (relation type not given).
- Betaine/Choline/L-Proline is linked to ABFK29_22645 [proW] (relation type not given).
- L-Valine/L-Leucine/L-Isoleucine is linked to the complex of ABFK29_16640 [livF] + ABFK29_19165 [livK] (relation type not given).
- Urea is linked to the complex of urtE + urtD + urtC + urtB + urtA (relation type not given).
- Sucrose/Maltose/alpha,alpha-Trehalose is linked to ugpC (relation type not given).
- Oligopeptide is linked to the complex of oppB + ABFK29_19375 [oppA] (relation type not given).
- Dipeptide/Heme/5-Aminolevulinate is linked to ABFK29_22200 [dppB] (relation type not given).
- Nickel(2+) is linked to ABFK29_19515 [nikC] (relation type not given).
- Phospholipid is linked to the complex of ABFK29_13780 [mlaE] + ABFK29_05360 [mlaC] + mlaD (relation type not given).
- AI-2/D-Ribose/D-Xylose is linked to ABFK29_06430 [rbsB] (relation type not given).
- D-Galactofuranose is linked to the complex of ytfQ + ABFK29_11900 [ytfT] (relation type not given).
- Cobalt ion is linked to the complex of cbiQ + cbiM (relation type not given).
- Nickel is linked to the complex of cbiQ + cbiM + ABFK29_11710 [cbiK] (relation type not given).
- D-Fructose is linked to ABFK29_02995 [frcA] (relation type not given).
- sn-Glycerol 3-phosphate is linked to the complex of ugpC + ugpE + ugpB (relation type not given).
- Glycerol is linked to ABFK29_18535 [glpT] (relation type not given).

Genes
- ABFK29_16640: ABC transporter ATP-binding protein [K01996]
- ABFK29_19165: penicillin-binding protein activator [K01999]
- ABFK29_22645: ABC transporter permease subunit [K02001]
- cbiM (ABFK29_11705): cobalt/nickel transport system permease protein [K02007]
- cbiQ (ABFK29_11695): cobalt/nickel transport system permease protein [K02008]
- ABFK29_06860: ABC transporter permease subunit [K02011]
- modB (ABFK29_02130): molybdate ABC transporter permease subunit [K02018]
- modA (ABFK29_02125): molybdate transport system substrate-binding protein [K02020]
- pstC (ABFK29_12210): phosphate transport system permease protein [K02037]
- pstA (ABFK29_12205): phosphate transport system permease protein [K02038]
- phnC (ABFK29_06920): phosphonate transport system ATP-binding protein [K02041; EC 7.3.2.2]
- phnE (ABFK29_06910): phosphonate transport system permease protein [K02042]
- phnE (ABFK29_06915): phosphonate transport system permease protein [K02042]
- phnD (ABFK29_06925): phosphonate transport system substrate-binding protein [K02044]
- ABFK29_13780: ABC transporter permease [K02066]
- mlaD (ABFK29_16680): phospholipid/cholesterol/gamma-HCH transport system substrate-binding protein [K02067]
- ccmA (ABFK29_09490): heme exporter protein A [K02193; EC 7.6.2.5]
- ccmB (ABFK29_09495): heme exporter protein B [K02194]
- ccmD (ABFK29_09505): heme exporter protein D [K02196]
- ABFK29_24590: substrate-binding domain-containing protein [K05772]
- ugpB (ABFK29_06900): sn-glycerol 3-phosphate transport system substrate-binding protein [K05813]
- ugpE (ABFK29_06880): sn-glycerol 3-phosphate transport system permease protein [K05815]
- ugpC (ABFK29_06875): sn-glycerol 3-phosphate transport system ATP-binding protein [K05816; EC 7.6.2.10]
- lptB (ABFK29_02815): lipopolysaccharide export system ATP-binding protein [K06861; EC 7.5.2.5]
- lptF (ABFK29_14230): lipopolysaccharide export system permease protein [K07091]
- ABFK29_05360: ABC transporter substrate-binding protein [K07323]
- ABFK29_17395: ATP-binding cassette domain-containing protein [K09812]
- ABFK29_22480: amino acid ABC transporter substrate-binding protein [K09969]
- ABFK29_22475: ABC transporter permease subunit [K09970]
- ABFK29_11710: DUF4198 domain-containing protein [K10094]
- ugpC (ABFK29_13510): alpha-glucoside transport system ATP-binding protein [K10235]
- ugpC (ABFK29_24225): alpha-glucoside transport system ATP-binding protein [K10235]
- ABFK29_06430: sugar-binding protein [K10439]
- chvE (ABFK29_10150): putative multiple sugar transport system substrate-binding protein [K10546]
- mmsB (ABFK29_10140): putative multiple sugar transport system permease protein [K10547]
- mmsA (ABFK29_10145): putative multiple sugar transport system ATP-binding protein [K10548; EC 7.5.2.-]
- ABFK29_02995: ATP-binding cassette domain-containing protein [K10554]
- ABFK29_22415: extracellular solute-binding protein [K11069]
- lptG (ABFK29_14235): lipopolysaccharide export system permease protein [K11720]
- urtA (ABFK29_06515): urea transport system substrate-binding protein [K11959]
- urtB (ABFK29_06510): urea transport system permease protein [K11960]
- urtC (ABFK29_06505): urea transport system permease protein [K11961]
- urtD (ABFK29_06500): urea transport system ATP-binding protein [K11962]
- urtE (ABFK29_06495): urea transport system ATP-binding protein [K11963]
- ABFK29_22200: ABC transporter permease [K12369]
- ABFK29_16945: ABC transporter ATP-binding protein [K13896]
- ABFK29_19375: peptide ABC transporter substrate-binding protein [K15580]
- oppB (ABFK29_19380): oligopeptide transport system permease protein [K15581]
- ABFK29_19515: ABC transporter permease [K15586]
- ABFK29_03745: ATP-binding cassette domain-containing protein [K16013]
- ABFK29_18535: ABC transporter ATP-binding protein [K17325]
- ytfQ (ABFK29_11890): galactofuranose transport system substrate-binding protein [K23508]
- ABFK29_11900: ABC transporter permease [K23509]

This pathway is ABC transporters - Sagittula stellata.
KEGG pathway sstl02010
Class: Environmental Information Processing > Membrane transport
